AMP biosynthesis via salvage pathway in Hyaloscypha bicolor E

Class: Purine metabolism. Proteins placed by automatic annotation (unreviewed entries).

Sub-pathway: AMP from adenine
Step 1 of 1: adenine phosphoribosyltransferase (EC 2.4.2.7). Genes: K444DRAFT_526121 (A0A2J6TEI0)
  AMP + diphosphate = 5-phospho-alpha-D-ribose 1-diphosphate + adenine [RHEA:16609]

Sub-pathway: AMP from adenosine
Step 1 of 1: adenosine kinase (EC 2.7.1.20). Genes: K444DRAFT_625676 (A0A2J6TPX4)
  adenosine + ATP = AMP + ADP + H(+) [RHEA:20824]
